N(7)-methylguanine-tRNA biosynthesis in Paracoccus haematequi

Class: tRNA modification. Proteins placed by automatic annotation (unreviewed entries).

Member: tRNA (guanine(46)-N(7))-methyltransferase (EC 2.1.1.33). Genes: trmB (PARHAE_03838, A0A447ISZ6)
  guanosine(46) in tRNA + S-adenosyl-L-methionine = N(7)-methylguanosine(46) in tRNA + S-adenosyl-L-homocysteine [RHEA:42708]
